Small cell lung cancer - Marmota marmota marmota (Alpine marmot)
KEGG pathway mmma05222
Organism: Marmota marmota marmota (Alpine marmot) (Eukaryotes > Animals > Mammals > Rodents)
The steps and any description are KEGG's general ones. This genome's genes are matched to them by orthology.
Class: Human Diseases > Cancer: specific types

Lung cancer is a leading cause of cancer death among men and women in industrialized countries. Small cell lung carcinoma (SCLC) is a highly aggressive neoplasm, which accounts for approximately 25% of all lung cancer cases. Molecular mechanisms altered in SCLC include induced expression of oncogene, MYC, and loss of tumorsuppressor genes, such as p53, PTEN, RB, and FHIT. The overexpression of MYC proteins in SCLC is largely a result of gene amplification. Such overexpression leads to more rapid proliferation and loss of terminal differentiation. Mutation or deletion of p53 or PTEN can lead to more rapid proliferation and reduced apoptosis. The retinoblastoma gene RB1 encodes a nuclear phosphoprotein that helps to regulate cell-cycle progression. The fragile histidine triad gene FHIT encodes the enzyme diadenosine triphosphate hydrolase, which is thought to have an indirect role in proapoptosis and cell-cycle control.

Interactions and regulation (reference wiring, genes placed by orthology)
* Key: -> activation, -| inhibition, => induced expression, =| repressed expression, --- binding, -+- dissociation, ..> indirect effect, -/- lost interaction, ... state change.
* Retinoate/9-cis-Retinoic acid -/- the complex of Rxra/Rxrb/Rxrg + Rarb
* Bcl2 -| Bax
* Tp53 -/- Cdkn1a; Gadd45a/Gadd45b/Gadd45g; Bax; Bak1; Ddb2; Polk
* 107135575 [CYC] group (107135575 [CYC], 107136200 [CYC], 107146118 [CYC], 107149067 [CYC], 107151095 [CYC], 107161017 [CYC], 125618140 [CYC]) -/- Casp9
* Casp9 -/- Casp3/107158031 [CASP3]
* Apaf1 -/- Casp9
* E2f1/E2f2/E2f3 -+- Rb1
* the complex of Max + Myc => the complex of Cdk4/Cdk6 + Ccnd1; Cks1b group (Cks1b, Cks2, 107137090 [CKS1], 125612843 [CKS1])
* the complex of Max + Myc -| Zbtb17
* Zbtb17 => 107147875 [CDKN2B]
* 107147875 [CDKN2B] -| the complex of Cdk4/Cdk6 + Ccnd1
* the complex of Cdk4/Cdk6 + Ccnd1 phosphorylates Rb1
* Cks1b group -> Skp2
* Skp2 -| Cdkn1b
* Cdkn1b -| the complex of Ccne2/Ccne1 + Cdk2
* the complex of Ccne2/Ccne1 + Cdk2 phosphorylates Rb1
* Lamc1 group (Lamc1, Lamb1, Lama1, Lama2, Fn1, Col4a3, Col4a4, Col4a2, Col4a1, Col4a5, Col4a6, Lama3, Lama5, Lama4, Lamb2, Lamb3, Lamb4, Lamc2, Lamc3) -> the complex of Itgb1 + Itga2b group (Itga2b, Itga2, Itga3, Itga6, Itgav)
* the complex of Itgb1 + Itga2b group -> Ptk2
* Ptk2 -> Pik3cb group (Pik3cb, Pik3ca, Pik3cd, Pik3r1, Pik3r3, Pik3r2)
* Pik3cb group is linked to Akt3/Akt1/Akt2 via Phosphatidylinositol-3,4,5-trisphosphate
* Akt3/Akt1/Akt2 -> Chuk/Ikbkb/Ikbkg (phosphorylation)
* Chuk/Ikbkb/Ikbkg phosphorylates Nfkbia
* Nfkbia -+- Nfkb1/Rela
* Nfkb1/Rela => Ccnd1; Birc2 group (Birc2, Birc3, Xiap, Birc7); Bcl2l1 group (Bcl2l1, 107142240 [BCL2L1], 107143681 [BCL2L1], 107153030 [BCL2L1]); Traf1 group (Traf1, Traf2, Traf3, Traf6, Traf4, Traf5); Ptgs2; Nos2
* Pten -/- Phosphatidylinositol-3,4,5-trisphosphate

Genes
* Pik3cb (107143149): phosphatidylinositol 4,5-bisphosphate 3-kinase catalytic subunit beta isoform isoform X1 [K00922; EC 2.7.1.153]
* Pik3ca (107149519): phosphatidylinositol 4,5-bisphosphate 3-kinase catalytic subunit alpha isoform [K00922; EC 2.7.1.153]
* Pik3cd (107155522): phosphatidylinositol 4,5-bisphosphate 3-kinase catalytic subunit delta isoform isoform X1 [K00922; EC 2.7.1.153]
* Pten (107153335): phosphatidylinositol 3,4,5-trisphosphate 3-phosphatase and dual-specificity protein phosphatase PTEN isoform X1 [K01110; EC 3.1.3.16, 3.1.3.48, 3.1.3.67]
* Fhit (107149709): bis(5'-adenosyl)-triphosphatase [K01522; EC 3.6.1.29]
* Apaf1 (107139684): LOW QUALITY PROTEIN: apoptotic protease-activating factor 1 [K02084]
* Cdk4 (107140113): cyclin-dependent kinase 4 [K02089; EC 2.7.11.22]
* Cdk6 (107160066): cyclin-dependent kinase 6 [K02091; EC 2.7.11.22]
* Bax (107151268): apoptosis regulator BAX isoform X1 [K02159]
* Bcl2 (107139463): apoptosis regulator Bcl-2 isoform X1 [K02161]
* Casp3 (107142678): caspase-3 isoform X1 [K02187; EC 3.4.22.56]
* 107158031: caspase-3-like [K02187; EC 3.4.22.56]
* Cdk2 (107140193): cyclin-dependent kinase 2 isoform X1 [K02206; EC 2.7.11.22]
* 107137090: cyclin-dependent kinases regulatory subunit 2 [K02219]
* Cks1b (107156738): cyclin-dependent kinases regulatory subunit 1 [K02219]
* Cks2 (107157611): cyclin-dependent kinases regulatory subunit 2 [K02219]
* 125612843: LOW QUALITY PROTEIN: cyclin-dependent kinases regulatory subunit 2-like [K02219]
* Nfkb1 (107141352): nuclear factor NF-kappa-B p105 subunit isoform X1 [K02580]
* Pik3r1 (107139438): phosphatidylinositol 3-kinase regulatory subunit alpha isoform X2 [K02649]
* Pik3r3 (107141811): phosphatidylinositol 3-kinase regulatory subunit gamma [K02649]
* Pik3r2 (107145061): phosphatidylinositol 3-kinase regulatory subunit beta [K02649]
* Traf1 (107152135): TNF receptor-associated factor 1 isoform X1 [K03172]
* Traf2 (107159171): TNF receptor-associated factor 2 isoform X2 [K03173; EC 2.3.2.27]
* Traf3 (107150805): TNF receptor-associated factor 3 isoform X1 [K03174]
* Traf6 (107135761): TNF receptor-associated factor 6 [K03175; EC 2.3.2.27]
* Polk (107152268): DNA polymerase kappa isoform X1 [K03511; EC 2.7.7.7]
* Skp2 (107151118): S-phase kinase-associated protein 2 isoform X2 [K03875]
* Myc (107142789): myc proto-oncogene protein [K04377]
* Casp9 (107142215): caspase-9 [K04399; EC 3.4.22.62]
* Gadd45a (107146405): growth arrest and DNA damage-inducible protein GADD45 alpha [K04402]
* Gadd45b (107157267): growth arrest and DNA damage-inducible protein GADD45 beta [K04402]
* Gadd45g (107157608): growth arrest and DNA damage-inducible protein GADD45 gamma [K04402]
* Tp53 (107158007): cellular tumor antigen p53 [K04451]
* Max (107143410): protein max isoform X1 [K04453]
* Akt3 (107140468): RAC-gamma serine/threonine-protein kinase isoform X2 [K04456; EC 2.7.11.1]
* Akt1 (107151082): RAC-alpha serine/threonine-protein kinase isoform X1 [K04456; EC 2.7.11.1]
* Akt2 (107151462): RAC-beta serine/threonine-protein kinase isoform X1 [K04456; EC 2.7.11.1]
* Chuk (107149793): inhibitor of nuclear factor kappa-B kinase subunit alpha isoform X1 [K04467; EC 2.7.11.10]
* Ccnd1 (107156886): G1/S-specific cyclin-D1 [K04503]
* Bcl2l1 (107139077): bcl-2-like protein 1 isoform X1 [K04570]
* 107142240: LOW QUALITY PROTEIN: bcl-2-like protein 1 [K04570]
* 107143681: bcl-2-like protein 1 [K04570]
* 107153030: bcl-2-like protein 1 [K04570]
* 107147875: cyclin-dependent kinase inhibitor 2A-like [K04685]
* Xiap (107152984): E3 ubiquitin-protein ligase XIAP isoform X1 [K04725; EC 2.3.2.27]
* Nfkbia (107143750): NF-kappa-B inhibitor alpha [K04734]
* Rela (107156942): transcription factor p65 [K04735]
* Lamc1 (107147313): LOW QUALITY PROTEIN: laminin subunit gamma-1 [K05635]
* Lamb1 (107144537): laminin subunit beta-1 [K05636]
* Lama1 (107139357): laminin subunit alpha-1 [K05637]
* Lama2 (107152136): laminin subunit alpha-2 isoform X1 [K05637]
* Fn1 (107138669): fibronectin isoform X3 [K05717]
* Itgb1 (107140415): integrin beta-1 isoform X2 [K05719]
* Ptk2 (107142960): focal adhesion kinase 1 isoform X22 [K05725; EC 2.7.10.2]
* Col4a3 (107138412): collagen alpha-3(IV) chain isoform X1 [K06237]
* Col4a4 (107138754): collagen alpha-4(IV) chain isoform X1 [K06237]
* Col4a2 (107140898): collagen alpha-2(IV) chain isoform X1 [K06237]
* Col4a1 (107140899): collagen alpha-1(IV) chain isoform X1 [K06237]
* Col4a5 (107152443): collagen alpha-5(IV) chain [K06237]
* Col4a6 (107152445): collagen alpha-6(IV) chain [K06237]
* Lama3 (107139578): laminin subunit alpha-3 isoform X1 [K06240]
* Lama5 (107152263): laminin subunit alpha-5 [K06240]
* Lama4 (107154678): laminin subunit alpha-4 isoform X1 [K06241]
* Lamb2 (107143494): laminin subunit beta-2 [K06243]
* Lamb3 (107140587): laminin subunit beta-3 [K06244]
* Lamb4 (107144421): laminin subunit beta-4 isoform X1 [K06245]
* Lamc2 (107147312): laminin subunit gamma-2 [K06246]
* Lamc3 (107151993): LOW QUALITY PROTEIN: laminin subunit gamma-3 [K06247]
* Itga2b (107150514): integrin alpha-IIb [K06476]
* Itga2 (107151937): integrin alpha-2 [K06481]
* Itga3 (107150463): integrin alpha-3 isoform X2 [K06482]
* Itga6 (107136925): integrin alpha-6 isoform X1 [K06485]
* Itgav (107138529): integrin alpha-V isoform X1 [K06487]
* Rb1 (107141039): retinoblastoma-associated protein isoform X2 [K06618]
* E2f3 (107149286): transcription factor E2F3 [K06620]
* Cdkn1b (107152676): cyclin-dependent kinase inhibitor 1B [K06624]
* Cdkn1a (107143854): cyclin-dependent kinase inhibitor 1 [K06625]
* Ccne2 (107142513): G1/S-specific cyclin-E2 isoform X1 [K06626]
* Ccne1 (107151531): G1/S-specific cyclin-E1 isoform X2 [K06626]
* Ikbkb (107159633): inhibitor of nuclear factor kappa-B kinase subunit beta isoform X1 [K07209; EC 2.7.11.10]
* Ikbkg (107160284): NF-kappa-B essential modulator isoform X3 [K07210]
* Rxra (107159163): retinoic acid receptor RXR-alpha isoform X1 [K08524]
* Rxrb (107143792): LOW QUALITY PROTEIN: retinoic acid receptor RXR-beta [K08525]
* Rxrg (107147439): retinoic acid receptor RXR-gamma isoform X3 [K08526]
* Rarb (107145546): retinoic acid receptor beta isoform X2 [K08528]
* 107135575: cytochrome c [K08738]
* 107136200: cytochrome c [K08738]
* 107146118: cytochrome c [K08738]
* 107149067: cytochrome c [K08738]
* 107151095: cytochrome c [K08738]
* 107161017: cytochrome c [K08738]
* 125618140: cytochrome c [K08738]
* E2f2 (107141554): transcription factor E2F2 isoform X1 [K09389]
* Traf4 (107155151): TNF receptor-associated factor 4 [K09848]
* Traf5 (107140575): TNF receptor-associated factor 5 isoform X2 [K09849]
* Ddb2 (107135807): DNA damage-binding protein 2 isoform X1 [K10140]
* Zbtb17 (107142205): zinc finger and BTB domain-containing protein 17 isoform X1 [K10500]
* Ptgs2 (107147540): prostaglandin G/H synthase 2 [K11987; EC 1.14.99.1]
* Nos2 (107155278): nitric oxide synthase, inducible isoform X2 [K13241; EC 1.14.13.39]
* Bak1 (107143808): bcl-2 homologous antagonist/killer [K14021]
* Birc2 (107145909): baculoviral IAP repeat-containing protein 2 [K16060]
* Birc3 (107145910): baculoviral IAP repeat-containing protein 3 isoform X1 [K16060]
* Birc7 (107148893): baculoviral IAP repeat-containing protein 7 isoform X1 [K16061]
* E2f1 (107140105): transcription factor E2F1 [K17454]
